Pathway: Aminoacyl-tRNA biosynthesis - Sulfidibacter corallicola
KEGG pathway scor00970
Organism: Sulfidibacter corallicola (Prokaryotes > Bacteria > Acidobacteriota > Sulfidibacter)
Projected from a reference pathway through KEGG orthologs, so not all of it need apply to this organism.
Class: Genetic Information Processing > Translation

[Reactions]
L-Tyrosine => L-Tyrosyl-tRNA(Tyr). ATP + L-Tyrosine + tRNA(Tyr) <=> AMP + Diphosphate + L-Tyrosyl-tRNA(Tyr) (R02918, EC 6.1.1.1). Catalysed by tyrosyl-tRNA synthetase: J3U87_19080.
L-Alanine => L-Alanyl-tRNA. ATP + L-Alanine + tRNA(Ala) <=> AMP + Diphosphate + L-Alanyl-tRNA (R03038, EC 6.1.1.7). Catalysed by alanyl-tRNA synthetase: J3U87_32920, alaS (J3U87_09700).
L-Arginine => L-Arginyl-tRNA(Arg). ATP + L-Arginine + tRNA(Arg) <=> AMP + Diphosphate + L-Arginyl-tRNA(Arg) (R03646, EC 6.1.1.19). Catalysed by arginyl-tRNA synthetase: argS (J3U87_17835).
L-Asparagine => L-Asparaginyl-tRNA(Asn). ATP + L-Asparagine + tRNA(Asn) <=> AMP + Diphosphate + L-Asparaginyl-tRNA(Asn) (R03648, EC 6.1.1.22). Catalysed by asparaginyl-tRNA synthetase: asnS (J3U87_19525).
L-Asparaginyl-tRNA(Asn) => L-Aspartyl-tRNA(Asn). L-Asparaginyl-tRNA(Asn) + L-Glutamate + Orthophosphate + ADP <=> L-Aspartyl-tRNA(Asn) + L-Glutamine + ATP + H2O (R04212, EC 6.3.5.6). Catalysed by aspartyl-tRNA(Asn)/glutamyl-tRNA(Gln) amidotransferase subunit A: gatA (J3U87_14490); aspartyl-tRNA(Asn)/glutamyl-tRNA(Gln) amidotransferase subunit B: gatB (J3U87_14290); aspartyl-tRNA(Asn)/glutamyl-tRNA(Gln) amidotransferase subunit C: gatC (J3U87_14495).
L-Cysteine => L-Cysteinyl-tRNA(Cys). ATP + L-Cysteine + tRNA(Cys) <=> AMP + Diphosphate + L-Cysteinyl-tRNA(Cys) (R03650, EC 6.1.1.16). Catalysed by cysteinyl-tRNA synthetase: J3U87_14155.
L-Glutamine => Glutaminyl-tRNA. ATP + L-Glutamine + tRNA(Gln) <=> AMP + Diphosphate + Glutaminyl-tRNA (R03652, EC 6.1.1.18). Catalysed by glutaminyl-tRNA synthetase: J3U87_16705.
Glutaminyl-tRNA => L-Glutamyl-tRNA(Gln). Glutaminyl-tRNA + L-Glutamate + Orthophosphate + ADP <=> L-Glutamyl-tRNA(Gln) + L-Glutamine + ATP + H2O (R03905, EC 6.3.5.7). Catalysed by aspartyl-tRNA(Asn)/glutamyl-tRNA(Gln) amidotransferase subunit A: gatA; aspartyl-tRNA(Asn)/glutamyl-tRNA(Gln) amidotransferase subunit B: gatB; aspartyl-tRNA(Asn)/glutamyl-tRNA(Gln) amidotransferase subunit C: gatC.
Glycine => Glycyl-tRNA(Gly). ATP + Glycine + tRNA(Gly) <=> AMP + Diphosphate + Glycyl-tRNA(Gly) (R03654, EC 6.1.1.14). Catalysed by glycyl-tRNA synthetase alpha chain: J3U87_18755; glycyl-tRNA synthetase beta chain: J3U87_18760.
L-Histidine => L-Histidyl-tRNA(His). ATP + L-Histidine + tRNA(His) <=> AMP + Diphosphate + L-Histidyl-tRNA(His) (R03655, EC 6.1.1.21). Catalysed by histidyl-tRNA synthetase: J3U87_24435.
L-Isoleucine => L-Isoleucyl-tRNA(Ile). ATP + L-Isoleucine + tRNA(Ile) <=> AMP + Diphosphate + L-Isoleucyl-tRNA(Ile) (R03656, EC 6.1.1.5). Catalysed by isoleucyl-tRNA synthetase: J3U87_06930.
L-Leucine => L-Leucyl-tRNA. ATP + L-Leucine + tRNA(Leu) <=> AMP + Diphosphate + L-Leucyl-tRNA (R03657, EC 6.1.1.4). Catalysed by leucyl-tRNA synthetase: J3U87_34800.
L-Lysine => L-Lysyl-tRNA. ATP + L-Lysine + tRNA(Lys) <=> AMP + Diphosphate + L-Lysyl-tRNA (R03658, EC 6.1.1.6). Catalysed by lysyl-tRNA synthetase, class II: lysS (J3U87_14005).
L-Methionine => L-Methionyl-tRNA. ATP + L-Methionine + tRNA(Met) <=> AMP + Diphosphate + L-Methionyl-tRNA (R03659, EC 6.1.1.10). Catalysed by methionyl-tRNA synthetase: metG (J3U87_20245).
L-Methionyl-tRNA + 10-Formyltetrahydrofolate <=> Tetrahydrofolate + N-Formylmethionyl-tRNA (R03940, EC 2.1.2.9). Catalysed by methionyl-tRNA formyltransferase: J3U87_07170, J3U87_09790.
L-Phenylalanine => L-Phenylalanyl-tRNA(Phe). ATP + L-Phenylalanine + tRNA(Phe) <=> AMP + Diphosphate + L-Phenylalanyl-tRNA(Phe) (R03660, EC 6.1.1.20). Catalysed by phenylalanyl-tRNA synthetase alpha chain: pheS (J3U87_19795); phenylalanyl-tRNA synthetase beta chain: pheT (J3U87_19800).
L-Proline => L-Prolyl-tRNA(Pro). ATP + L-Proline + tRNA(Pro) <=> AMP + Diphosphate + L-Prolyl-tRNA(Pro) (R03661, EC 6.1.1.15). Catalysed by prolyl-tRNA synthetase: J3U87_09125.
L-Serine => L-Seryl-tRNA(Ser). ATP + L-Serine + tRNA(Ser) <=> AMP + Diphosphate + L-Seryl-tRNA(Ser) (R03662, EC 6.1.1.11). Catalysed by seryl-tRNA synthetase: serS (J3U87_24210).
L-Threonine => L-Threonyl-tRNA(Thr). ATP + L-Threonine + tRNA(Thr) <=> AMP + Diphosphate + L-Threonyl-tRNA(Thr) (R03663, EC 6.1.1.3). Catalysed by threonyl-tRNA synthetase: J3U87_16420.
L-Tryptophan => L-Tryptophanyl-tRNA(Trp). ATP + L-Tryptophan + tRNA(Trp) <=> AMP + Diphosphate + L-Tryptophanyl-tRNA(Trp) (R03664, EC 6.1.1.2). Catalysed by tryptophanyl-tRNA synthetase: trpS (J3U87_11590).
L-Valine => L-Valyl-tRNA(Val). ATP + L-Valine + tRNA(Val) <=> AMP + Diphosphate + L-Valyl-tRNA(Val) (R03665, EC 6.1.1.9). Catalysed by valyl-tRNA synthetase: J3U87_06475.
L-Aspartate => L-Aspartyl-tRNA(Asp). tRNA(Asp) + L-Aspartate + ATP <=> L-Aspartyl-tRNA(Asp) + Diphosphate + AMP (R05577, EC 6.1.1.12). Catalysed by aspartyl-tRNA synthetase: aspS (J3U87_13735).
L-Glutamate => L-Glutamyl-tRNA(Glu). tRNA(Glu) + L-Glutamate + ATP <=> L-Glutamyl-tRNA(Glu) + Diphosphate + AMP (R05578, EC 6.1.1.17). Catalysed by glutamyl-tRNA synthetase: gluQ (J3U87_18110), J3U87_34865.
L-Serine => L-Seryl-tRNA(Sec). ATP + L-Serine + tRNA(Sec) <=> AMP + Diphosphate + L-Seryl-tRNA(Sec) (R08218, EC 6.1.1.11). Catalysed by seryl-tRNA synthetase: serS.
L-Seryl-tRNA(Sec) => L-Selenocysteinyl-tRNA(Sec). L-Seryl-tRNA(Sec) + Selenophosphoric acid <=> L-Selenocysteinyl-tRNA(Sec) + Orthophosphate (R08219, EC 2.9.1.1). Catalysed by L-seryl-tRNA(Ser) seleniumtransferase: selA (J3U87_26615).

[Other genes on the map]
J3U87_10800: tRNA-Ala [K14218]
J3U87_34890: tRNA-Ala [K14218]
J3U87_14990: tRNA-Arg [K14219]
J3U87_07720: tRNA-Asp [K14221]
J3U87_07725: tRNA-Asp [K14221]
J3U87_06920: tRNA-Glu [K14224]
J3U87_06925: tRNA-Glu [K14224]
J3U87_10460: tRNA-Gly [K14225]
J3U87_20605: tRNA-Gly [K14225]
J3U87_10705: tRNA-Gly [K14225]
J3U87_21830: tRNA-His [K14226]
J3U87_10805: tRNA-Ile [K14227]
J3U87_10595: tRNA-Met [K14230]
J3U87_02155: tRNA-Met [K14230]
J3U87_12755: tRNA-Ile [K14230]
J3U87_16080: tRNA-Phe [K14231]
J3U87_12230: tRNA-Pro [K14232]
J3U87_14985: tRNA-Pro [K14232]
J3U87_08205: tRNA-Ser [K14233]
J3U87_10700: tRNA-Thr [K14234]
J3U87_10690: tRNA-Trp [K14235]
J3U87_10710: tRNA-Tyr [K14236]
J3U87_19775: tRNA-Val [K14237]
